# Exopolysaccharide biosynthesis - Lactobacillus apis
KEGG pathway lapi00543
Organism: Lactobacillus apis (Prokaryotes > Bacteria > Bacilli > Lactobacillus)
The steps and any description are KEGG's general ones. This genome's genes are matched to them by orthology.
Only part of this genome's gene assignments is listed here.
Class: Metabolism > Glycan biosynthesis and metabolism

Extracellular polysaccharides or exopolysaccharides (EPS) are diverse macromolecules synthesized by microorganisms and secreted into the surrounding environment. Major parts of biofilms for bacterial communities are formed by exopolysaccharides, such as colonic acid, alginate, Psl polysaccharide, poly-N-acetyl-glucosamine and vibrio polysaccharide. Other examples of EPSs include amylovoran and stewartan in plant-pathogenic bacteria, as well as industrially used xanthan.

Genes:
  DKL56_02590: undecaprenyl-phosphate alpha-N-acetylglucosaminyl 1-phosphate transferase [K02851; EC 2.7.8.33, 2.7.8.35]
